Organism: Clostridium perfringens ATCC 13124. Proteins placed by automatic annotation (unreviewed entries).

Member: L-serine ammonia-lyase (EC 4.3.1.17). Genes: sdhB (CPF_1245, A0A0H2YRC7), sdhB (CPF_2959, A0A0H2YTA9)
  L-serine = pyruvate + NH4(+) [RHEA:19169]

Pathway: gluconeogenesis (carbohydrate biosynthesis) in Clostridium perfringens ATCC 13124.
